Pathway: Sulfur relay system - Leptodesmis sichuanensis
KEGG pathway lsc04122
Organism: Leptodesmis sichuanensis (Prokaryotes > Bacteria > Cyanobacteriota > Leptodesmis)
Derived from the reference map by orthology, which does not show that the pathway is active here.
Class: Genetic Information Processing > Folding, sorting and degradation

## Interactions and regulation (reference wiring, genes placed by orthology)
  Key: -> activation, -| inhibition, => induced expression, =| repressed expression, --- binding, -+- dissociation, ..> indirect effect, -/- lost interaction, ... state change.
  nifS/KIK02_18085 [iscS]/KIK02_18500 [iscS] -> KIK02_13480 [TST]
  KIK02_09645 [moaD]/KIK02_21345 [moaD] --- moeB
  KIK02_09645 [moaD]/KIK02_21345 [moaD] -> KIK02_16960 [MOCS2B]
  nifS/KIK02_18085 [iscS]/KIK02_18500 [iscS] -> moeB

## Genes
  KIK02_18085: IscS subfamily cysteine desulfurase [K04487; EC 2.8.1.7]
  KIK02_18500: cysteine desulfurase [K04487; EC 2.8.1.7]
  nifS (KIK02_24595): cysteine desulfurase NifS [K04487; EC 2.8.1.7]
  KIK02_13480: sulfurtransferase [K01011; EC 2.8.1.1, 2.8.1.2]
  mnmA (KIK02_14175): tRNA 2-thiouridine(34) synthase MnmA [K00566; EC 2.8.1.13]
  KIK02_16960: molybdenum cofactor biosynthesis protein MoaE [K03635; EC 2.8.1.12]
  moaA (KIK02_19620): GTP 3',8-cyclase MoaA [K03639; EC 4.1.99.22]
  KIK02_09645: MoaD/ThiS family protein [K03636]
  KIK02_21345: MoaD/ThiS family protein [K03636]
  moeB (KIK02_13095): molybdopterin-synthase adenylyltransferase MoeB [K21147; EC 2.7.7.80, 2.7.7.-, 2.8.1.11, 2.8.1.-]
  moaC (KIK02_23915): cyclic pyranopterin monophosphate synthase MoaC [K03637; EC 4.6.1.17]
  KIK02_23665: MogA/MoaB family molybdenum cofactor biosynthesis protein [K03638; EC 2.7.7.75]
  thiS (KIK02_21815): thiamine biosynthesis protein ThiS [K03154]
